Protein homeostasis > ubiquitin-proteasome system > ubiquitin-fold protein conjugation > Cullin-based ubiquitylation complexes > CUL4-DDB1 E3 ubiquitin ligase complexes > substrate adaptor activities
Oryza sativa ssp. japonica, MapMan bin assignment (PLAZA 5.0)

Identifier: 19.2.2.8.3.4
Parent bin: Protein homeostasis > ubiquitin-proteasome system > ubiquitin-fold protein conjugation > Cullin-based ubiquitylation complexes > CUL4-DDB1 E3 ubiquitin ligase complexes
Child terms with annotated genes: Protein homeostasis > ubiquitin-proteasome system > ubiquitin-fold protein conjugation > Cullin-based ubiquitylation complexes > CUL4-DDB1 E3 ubiquitin ligase complexes > substrate adaptor activities > substrate adaptor (OZS3) (1); Protein homeostasis > ubiquitin-proteasome system > ubiquitin-fold protein conjugation > Cullin-based ubiquitylation complexes > CUL4-DDB1 E3 ubiquitin ligase complexes > substrate adaptor activities > substrate adaptor (ABD1) (3); Protein homeostasis > ubiquitin-proteasome system > ubiquitin-fold protein conjugation > Cullin-based ubiquitylation complexes > CUL4-DDB1 E3 ubiquitin ligase complexes > substrate adaptor activities > substrate adaptor (ASG2) (1); Protein homeostasis > ubiquitin-proteasome system > ubiquitin-fold protein conjugation > Cullin-based ubiquitylation complexes > CUL4-DDB1 E3 ubiquitin ligase complexes > substrate adaptor activities > COP1-SPA substrate adaptor subcomplex (2)

Protein homeostasis > ubiquitin-proteasome system > ubiquitin-fold protein conjugation > Cullin-based ubiquitylation complexes > CUL4-DDB1 E3 ubiquitin ligase complexes > substrate adaptor activities > substrate adaptor (OZS3) (1):
LOC4348832

Protein homeostasis > ubiquitin-proteasome system > ubiquitin-fold protein conjugation > Cullin-based ubiquitylation complexes > CUL4-DDB1 E3 ubiquitin ligase complexes > substrate adaptor activities > substrate adaptor (ABD1) (3):
LOC4332480, LOC4349273, OsWD40-135

Protein homeostasis > ubiquitin-proteasome system > ubiquitin-fold protein conjugation > Cullin-based ubiquitylation complexes > CUL4-DDB1 E3 ubiquitin ligase complexes > substrate adaptor activities > substrate adaptor (ASG2) (1):
- LOC4331878 (protein ALTERED SEED GERMINATION 2)

Protein homeostasis > ubiquitin-proteasome system > ubiquitin-fold protein conjugation > Cullin-based ubiquitylation complexes > CUL4-DDB1 E3 ubiquitin ligase complexes > substrate adaptor activities > COP1-SPA substrate adaptor subcomplex (2):
LOC4330868, LOC4339663
